Organism: Psychrobacter piscatorii. Proteins placed by automatic annotation (unreviewed entries).

Sub-pathway: (S)-ureidoglycolate from allantoate (aminidohydrolase route)
Step 1 of 1: allantoicase (EC 3.5.3.4). Genes: alc (AS194_08745, A0A0T6DR11)
  allantoate + H2O = (S)-ureidoglycolate + urea [RHEA:11016]

Pathway: (S)-allantoin degradation (nitrogen metabolism) in Psychrobacter piscatorii.
